L-histidine biosynthesis in Phenylobacterium kunshanense

Class: Amino-acid biosynthesis. Proteins placed by automatic annotation (unreviewed entries).

Sub-pathway: L-histidine from 5-phospho-alpha-D-ribose 1-diphosphate
Step 1 of 9: ATP phosphoribosyltransferase (EC 2.4.2.17). Genes: DJ019_16970 (A0A328B8E3)
  1-(5-phospho-beta-D-ribosyl)-ATP + diphosphate = 5-phospho-alpha-D-ribose 1-diphosphate + ATP [RHEA:18473]
Step 2 of 9: phosphoribosyl-ATP diphosphatase (EC 3.6.1.31). Genes: hisE (DJ019_04985, A0A328BJY4)
  1-(5-phospho-beta-D-ribosyl)-ATP + H2O = 1-(5-phospho-beta-D-ribosyl)-5'-AMP + diphosphate + H(+) [RHEA:22828]
Step 3 of 9: phosphoribosyl-AMP cyclohydrolase (EC 3.5.4.19); phosphoribosyl-ATP diphosphatase (EC 3.6.1.31). Genes: hisI (DJ019_07580, A0A328BKV6)
  1-(5-phospho-beta-D-ribosyl)-5'-AMP + H2O = 1-(5-phospho-beta-D-ribosyl)-5-[(5-phospho-beta-D-ribosylamino)methylideneamino]imidazole-4-carboxamide [RHEA:20049]
  1-(5-phospho-beta-D-ribosyl)-ATP + H2O = 1-(5-phospho-beta-D-ribosyl)-5'-AMP + diphosphate + H(+) [RHEA:22828]
Step 4 of 9: 1-(5-phosphoribosyl)-5-[(5-phosphoribosylamino)methylideneamino]imidazole-4-carboxamide isomerase (EC 5.3.1.16). Genes: hisA (DJ019_04995, A0A328BKY4)
  1-(5-phospho-beta-D-ribosyl)-5-[(5-phospho-beta-D-ribosylamino)methylideneamino]imidazole-4-carboxamide = 5-[(5-phospho-1-deoxy-D-ribulos-1-ylimino)methylamino]-1-(5-phospho-beta-D-ribosyl)imidazole-4-carboxamide [RHEA:15469]
Step 5 of 9: imidazole glycerol-phosphate synthase (EC 4.3.2.10). Genes: hisF (DJ019_04990, A0A328BQD7)
  5-[(5-phospho-1-deoxy-D-ribulos-1-ylimino)methylamino]-1-(5-phospho-beta-D-ribosyl)imidazole-4-carboxamide + L-glutamine = D-erythro-1-(imidazol-4-yl)glycerol 3-phosphate + 5-amino-1-(5-phospho-beta-D-ribosyl)imidazole-4-carboxamide + L-glutamate + H(+) [RHEA:24793]
Step 5 of 9: imidazole glycerol-phosphate synthase (EC 4.3.2.10); glutaminase (EC 3.5.1.2). Genes: hisH (DJ019_05000, A0A328BJ10)
  5-[(5-phospho-1-deoxy-D-ribulos-1-ylimino)methylamino]-1-(5-phospho-beta-D-ribosyl)imidazole-4-carboxamide + L-glutamine = D-erythro-1-(imidazol-4-yl)glycerol 3-phosphate + 5-amino-1-(5-phospho-beta-D-ribosyl)imidazole-4-carboxamide + L-glutamate + H(+) [RHEA:24793]
  L-glutamine + H2O = L-glutamate + NH4(+) [RHEA:15889]
Step 6 of 9: imidazoleglycerol-phosphate dehydratase (EC 4.2.1.19). Genes: hisB (DJ019_05005, A0A328BLI4)
  D-erythro-1-(imidazol-4-yl)glycerol 3-phosphate = 3-(imidazol-4-yl)-2-oxopropyl phosphate + H2O [RHEA:11040]
Step 7 of 9: histidinol-phosphate transaminase (EC 2.6.1.9). Genes: hisC (DJ019_13865, A0A328BCU5)
  L-histidinol phosphate + 2-oxoglutarate = 3-(imidazol-4-yl)-2-oxopropyl phosphate + L-glutamate [RHEA:23744]
Step 9 of 9: histidinol dehydrogenase (EC 1.1.1.23). Genes: hisD (DJ019_17210, A0A328BB99)
  L-histidinol + 2 NAD(+) + H2O = L-histidine + 2 NADH + 3 H(+) [RHEA:20641]
